EMBL GEMs Pseudorhizobium pelagicum R1 200B4: Glycolysis / Gluconeogenesis
Organism: Pseudorhizobium pelagicum R1 200B4
22 reactions and 29 genes.
The model file names no subsystems; reactions are grouped by the subsystem or pathway that their identifiers have in BiGG, VMH, KEGG or MetaCyc, so a group may be only a fragment of its pathway.

reaction | equation | compartment | EC | gene rule | PMID
ALCD2y: Alcohol dehydrogenase (ethanol, NADP) | Ethanol + NADP+ <-> Acetaldehyde + H+ + NADPH | cytosol | 1.1.1.1, 1.1.1.184, 1.1.1.2 | WP_029616657.1 or WP_037163025.1 | -
ENO: Enolase | D-Glycerate 2-phosphate <-> H2O + Phosphoenolpyruvate | cytosol | 4.2.1.11 | WP_037168764.1 | -
PYK: Pyruvate kinase | ADP + H+ + Phosphoenolpyruvate -> ATP + Pyruvate | cytosol | 2.7.1.40 | WP_029616741.1 or WP_037167431.1 or WP_081858485.1 | -
PPS: Phosphoenolpyruvate synthase | ATP + H2O + Pyruvate -> AMP + 2 H+ + Phosphoenolpyruvate + Phosphate | cytosol | 2.7.9.2 | WP_037168381.1 | -
G6PI3: Glucose 6 phosphate isomerase | Beta D glucose 6 phosphate <-> D-Fructose 6-phosphate | cytosol | 5.3.1.9 | - | -
PFK: Phosphofructokinase | ATP + D-Fructose 6-phosphate -> ADP + D-Fructose 1,6-bisphosphate + H+ | cytosol | 2.7.1.11 | WP_037166292.1 | -
FBA: Fructose-bisphosphate aldolase | D-Fructose 1,6-bisphosphate <-> Dihydroxyacetone phosphate + Glyceraldehyde 3-phosphate | cytosol | 4.1.2.13 | WP_037165556.1 | -
TPI: Triose-phosphate isomerase | Dihydroxyacetone phosphate <-> Glyceraldehyde 3-phosphate | cytosol | 5.3.1.1 | WP_037163379.1 or WP_037165554.1 | -
GAPD: Glyceraldehyde-3-phosphate dehydrogenase | Glyceraldehyde 3-phosphate + NAD+ + Phosphate <-> 3-Phospho-D-glyceroyl phosphate + H+ + NADH | cytosol | 1.2.1.59 | WP_037165552.1 | -
PGK: Phosphoglycerate kinase | 3-Phospho-D-glycerate + ATP <-> 3-Phospho-D-glyceroyl phosphate + ADP | cytosol | 2.7.2.3 | WP_037165554.1 | -
FBP: Fructose-bisphosphatase | D-Fructose 1,6-bisphosphate + H2O -> D-Fructose 6-phosphate + Phosphate | cytosol | 3.1.3.11 | WP_037166090.1 | -
PGI: Glucose-6-phosphate isomerase | D-Glucose 6-phosphate <-> D-Fructose 6-phosphate | cytosol | 5.3.1.9 | WP_037169532.1 | -
GCCc: Glycine-cleavage complex | NAD+ + Dihydrolipolprotein -> H+ + NADH + Lipoylprotein | cytosol | 1.8.1.4 | WP_037168328.1 | -
HEX1: Hexokinase (D-glucose:ATP) | ATP + D-Glucose -> ADP + D-Glucose 6-phosphate + H+ | cytosol | 2.7.1.2 | WP_037163823.1 or WP_037167771.1 or WP_037169642.1 | -
PEPCK_re: PEPCK re | GTP + Oxaloacetate -> CO2 + GDP + Phosphoenolpyruvate | cytosol | 4.1.1.32 | WP_037169065.1 | -
PGM: Phosphoglycerate mutase | D-Glycerate 2-phosphate <-> 3-Phospho-D-glycerate | cytosol | 5.4.2.12 | WP_029619048.1 or WP_037160957.1 or WP_037161053.1 | -
GLBRAN2: 1,4-alpha-glucan branching enzyme (glycogen -> bglycogen) | Glycogen -> Branching glycogen | cytosol | 2.4.1.18 | WP_037167103.1 | -
GLCP2: Glycogen phosphorylase | Branching glycogen + Phosphate -> D-Glucose 1-phosphate | cytosol | 2.4.1.1 | WP_037165679.1 | -
GLGC: Glucose-1-phosphate adenylyltransferase | ATP + D-Glucose 1-phosphate + H+ -> ADPglucose + Diphosphate | cytosol | 2.7.7.27 | WP_029616701.1 or WP_029616720.1 | -
GLCS1: Glycogen synthase (ADPGlc) | ADPglucose -> ADP + Glycogen + H+ | cytosol | 2.4.1.21 | WP_037165681.1 or WP_081858675.1 | -
GLCP: Glycogen phosphorylase | Glycogen + Phosphate -> D-Glucose 1-phosphate | cytosol | - | WP_037165679.1 or WP_037167103.1 | -
GLDBRAN2: Glycogen debranching enzyme (bglycogen -> glycogen) | Branching glycogen -> Glycogen | cytosol | 2.4.1.18 | WP_029617936.1 | -

Genes: WP_029616657.1, WP_037163025.1, WP_037168764.1, WP_037165556.1, WP_037166090.1, WP_037165552.1, WP_037168328.1, WP_037167103.1, WP_037165679.1, WP_037165681.1, WP_081858675.1, WP_029617936.1, WP_029616701.1, WP_029616720.1, WP_037163823.1, WP_037167771.1, WP_037169642.1, WP_037169065.1, WP_037166292.1, WP_037169532.1, WP_037165554.1, WP_029619048.1, WP_037160957.1, WP_037161053.1, WP_037168381.1, WP_029616741.1, WP_037167431.1, WP_081858485.1, WP_037163379.1